Organism: Lolium perenne
Source: MapMan bin assignment (PLAZA 5.0)

NC2 regulator heterodimer (3):
V3.Lp_chr4_0G16402, V3.Lp_chr7_0.1G6094, V3.Lp_chr1_0G16530

Factor (1):
V3.Lp_chr1_0G19878

MapMan bin: RNA biosynthesis > RNA polymerase II-dependent transcription > transcription initiation > TATA box-binding protein (TBP) regulation
Identifier: 15.3.3.6
Parent bin: RNA biosynthesis > RNA polymerase II-dependent transcription > transcription initiation
Child terms with annotated genes: RNA biosynthesis > RNA polymerase II-dependent transcription > transcription initiation > TATA box-binding protein (TBP) regulation > NC2 regulator heterodimer (3); RNA biosynthesis > RNA polymerase II-dependent transcription > transcription initiation > TATA box-binding protein (TBP) regulation > TBP-associated factor (MOT1) (1)
